7-cyano-7-deazaguanine biosynthesis in Salimicrobium halophilum

Class: Purine metabolism. Proteins placed by automatic annotation (unreviewed entries).

Member: 6-carboxytetrahydropterin synthase (EC 4.1.2.50). Genes: SAMN04490247_1734 (A0A1G8T6A9)
  7,8-dihydroneopterin 3'-triphosphate + H2O = 6-carboxy-5,6,7,8-tetrahydropterin + triphosphate + acetaldehyde + 2 H(+) [RHEA:27966]
Member: 7-carboxy-7-deazaguanine synthase (EC 4.3.99.3). Genes: queE (SAMN04490247_1735, A0A1G8T6W8)
  6-carboxy-5,6,7,8-tetrahydropterin + H(+) = 7-carboxy-7-carbaguanine + NH4(+) [RHEA:27974]
Member: 7-cyano-7-deazaguanine synthase (EC 6.3.4.20). Genes: queC (SAMN04490247_1733, A0A1G8T6M9)
  7-carboxy-7-carbaguanine + NH4(+) + 2 ATP = 7-cyano-7-carbaguanine + 2 AMP + 2 diphosphate + 2 H(+) [RHEA:27982]
